# Chenggangzhangella methanolivorans CHL1

Carbohydrate-active enzymes of this genome, by CAZy family (locus or protein name [GenBank protein]).
Taxonomy ID: 1437009
Lineage: cellular organisms; Bacteria; Pseudomonadati; Pseudomonadota; Alphaproteobacteria; Hyphomicrobiales; Methylopilaceae; Chenggangzhangella
Glycoside Hydrolases (GH) in 23 proteins; GlycosylTransferases (GT) in 42 proteins; Carbohydrate Esterases (CE) in 1 proteins; Auxiliary Activitys (AA) in 6 proteins; Carbohydrate-Binding Modules (CBM) in 8 proteins

GH1
  K6K41_07355 [QZO01305.1]
GH2
  K6K41_08785 [QZO01505.1]
GH3
  K6K41_25795 (NagZ) [QZN99977.1]
  K6K41_21920 [QZN99386.1]
GH5
  K6K41_08710 [QZO01494.1]
GH13
  K6K41_21435 [QZN99319.1]
  K6K41_06030 [QZO01119.1]
  K6K41_06025 [QZO01118.1]
GH23
  K6K41_15395 [QZN98450.1]
  K6K41_26850 [QZO00126.1]
  K6K41_04285 (fragment) [QZO00872.1]
GH25
  K6K41_01040 [QZO02223.1]
  K6K41_20355 [QZN99165.1]
GH77
  K6K41_21410 (MalQ) [QZN99317.1]
GH102
  K6K41_14090 [QZO02380.1]
GH103
  K6K41_25915 [QZO02526.1]
  K6K41_06585 [QZO01202.1]
GH135
  K6K41_23940 [QZN99694.1]
GH148
  K6K41_05350 [QZO02278.1]
GH186
  K6K41_26090 [QZO00015.1]
  K6K41_11310 [QZO02337.1]
GHnc
  K6K41_09795 [QZO01655.1]
GT1
  K6K41_01125 [QZO00400.1]
GT2
  K6K41_05965 [QZO02281.1]
  K6K41_07065 [QZO01272.1]
  K6K41_20245 (fragment) [QZN99146.1]
  K6K41_20205 (fragment) [QZN99141.1]
  K6K41_16425 [QZN98610.1]
  K6K41_07025 [QZO01266.1]
  K6K41_12195 [QZO01986.1]
  K6K41_26245 [QZO00036.1]
  K6K41_26085 (MdoH) [QZO02530.1]
GT4
  K6K41_16475 (fragment) [QZN98618.1]
  K6K41_05960 [QZO01114.1]
  K6K41_07160 [QZO01285.1]
  K6K41_27400 (fragment) [QZO02547.1]
  K6K41_11960 (fragment) [QZO01957.1]
  K6K41_25745 [QZN99968.1]
  K6K41_16480 (fragment) [QZN98619.1]
  K6K41_07150 [QZO01283.1]
  K6K41_22600 [QZN99473.1]
  K6K41_05360 [QZO01026.1]
  K6K41_25015 [QZN99867.1]
  K6K41_05355 [QZO01025.1]
  K6K41_07155 [QZO01284.1]
  K6K41_21995 [QZN99395.1]
  K6K41_15830 [QZN98516.1]
  K6K41_24115 [QZN99724.1]
  K6K41_12185 [QZO01984.1]
GT5
  K6K41_21375 (GlgA) [QZN99313.1]
GT20
  K6K41_04130 (OtsA) [QZO00855.1]
GT26
  K6K41_08730 (fragment) [QZO01497.1]
GT32
  K6K41_10775 [QZO01793.1]
GT51
  K6K41_03880 [QZO00815.1]
  K6K41_16800 (MtgA) [QZN98662.1]
  K6K41_15225 (PbpC) [QZO02398.1]
  K6K41_26500 [QZO00069.1]
GT107
  K6K41_11420 [QZO02339.1]
GT119
  K6K41_04235 (FtsW) [QZO00868.1]
GTnc
  K6K41_24120 [QZN99725.1]
  K6K41_11205 [QZO01857.1]
  K6K41_08520 [QZO01466.1]
  K6K41_08510 [QZO01464.1]
  K6K41_05990 [QZO01115.1]
CE4
  K6K41_18725 (PuuE) [QZN98925.1]
AA5
  K6K41_07700 (fragment) [QZO02573.1]
  K6K41_08345 (fragment) [QZO01440.1]
  K6K41_08350 (fragment) [QZO01441.1]
  K6K41_07005 (fragment) [QZO02291.1]
CBM13+AA5
  K6K41_07705 (fragment) [QZO01346.1]
  K6K41_07010 (fragment) [QZO01263.1]
CBM47
  K6K41_08355 [QZO01442.1]
CBM48+GH13
  K6K41_21420 (GlgX) [QZN99318.1]
CBM50
  K6K41_20795 (LysM) [QZN99226.1]
  K6K41_25885 [QZO02525.1]
  K6K41_15545 [QZN98477.1]
  K6K41_25840 [QZN99986.1]